Organism: Citrobacter koseri ATCC BAA-895. Proteins placed by automatic annotation (unreviewed entries).

Member. Genes: CKO_04067 (A8ANS0)
  C-terminal L-cysteinyl-[HypE protein] + carbamoyl phosphate + ATP + H2O = C-terminal S-carboxamide-L-cysteinyl-[HypE protein] + AMP + phosphate + diphosphate + H(+) [RHEA:55636]
Other members. Genes: CKO_04084 (A8ANT7), CKO_04384 (A8APM7)

Pathway: [NiFe] hydrogenase maturation (protein modification) in Citrobacter koseri ATCC BAA-895.
